RNA processing > organelle machinery > pre-mRNA splicing > plastidial RNA splicing > splicing factor (HPE1)
Panicum hallii, MapMan bin assignment (PLAZA 5.0)

Identifier: 16.11.4.1.6
Parent bin: RNA processing > organelle machinery > pre-mRNA splicing > plastidial RNA splicing

Genes assigned to this bin (1):
- Pahal.1G131100
